MapMan bin: Protein biosynthesis
Species: Carica papaya
Database: MapMan bin assignment (PLAZA 5.0)
Identifier: 17
Child terms with annotated genes: Protein biosynthesis > ribosome biogenesis (270); Protein biosynthesis > aminoacyl-tRNA synthetase activities (42); Protein biosynthesis > mRNA quality control (27); Protein biosynthesis > translation initiation (51); Protein biosynthesis > translation elongation (20); Protein biosynthesis > translation termination (2); Protein biosynthesis > organelle machinery (108)

Protein biosynthesis > ribosome biogenesis (270):
Cpa.g.sc10.79, Cpa.g.sc1296.2, Cpa.g.sc65.28, Cpa.g.sc9.375, Cpa.g.sc1.386, Cpa.g.sc12.223, Cpa.g.sc131.27, Cpa.g.sc115.24, Cpa.g.sc138.3, Cpa.g.sc70.49, Cpa.g.sc26.83, Cpa.g.sc532.3, Cpa.g.sc53.19, Cpa.g.c34170, Cpa.g.sc60.98, Cpa.g.sc86.27, Cpa.g.sc8.152, Cpa.g.sc9.46, Cpa.g.sc65.26, Cpa.g.sc30.10, Cpa.g.sc9.322, Cpa.g.sc51.114, Cpa.g.sc128.48, Cpa.g.sc115.49, Cpa.g.sc74.37,
Cpa.g.sc543.3, Cpa.g.sc25.175, Cpa.g.sc2.435, Cpa.g.c30743.2, Cpa.g.sc3.282, Cpa.g.sc85.94, Cpa.g.sc103.19, Cpa.g.sc84.61, Cpa.g.c28699.3, Cpa.g.sc52.49, Cpa.g.sc94.48, Cpa.g.sc7.103, Cpa.g.sc9.259, Cpa.g.sc30.67, Cpa.g.sc95.31, Cpa.g.sc107.89, Cpa.g.sc53.27, Cpa.g.sc25.174, Cpa.g.c44114, Cpa.g.sc132.30, Cpa.g.sc32.99, Cpa.g.c38405.1, Cpa.g.sc56.10, Cpa.g.sc380.4, Cpa.g.sc7.106,
Cpa.g.c28523.2, Cpa.g.sc183.15, Cpa.g.sc17.239, Cpa.g.sc166.21, Cpa.g.sc19.3, Cpa.g.sc77.59, Cpa.g.sc70.15, Cpa.g.sc1.357, Cpa.g.sc624.1, Cpa.g.sc3.273, Cpa.g.sc5.157, Cpa.g.sc120.60, Cpa.g.sc8.153, Cpa.g.sc1199.5, Cpa.g.sc114.56, Cpa.g.sc157.9, Cpa.g.sc85.10, Cpa.g.sc612.1, Cpa.g.sc33.14, Cpa.g.sc19.99, Cpa.g.sc1.164, Cpa.g.sc217.20, Cpa.g.sc14.83, Cpa.g.sc5814.1, Cpa.g.sc264.3,
Cpa.g.sc211.29, Cpa.g.sc3.500, Cpa.g.sc51.50, Cpa.g.sc2.27, Cpa.g.sc36.21, Cpa.g.sc7.105, Cpa.g.sc60.17, Cpa.g.sc23.4, Cpa.g.sc229.11, Cpa.g.sc14.169, Cpa.g.sc58.59, Cpa.g.c29901, Cpa.g.sc104.73, Cpa.g.sc43.118, Cpa.g.sc108.65, Cpa.g.sc1.320, Cpa.g.sc3.289, Cpa.g.sc6.425, Cpa.g.sc113.10, Cpa.g.sc13.262, Cpa.g.sc166.23, Cpa.g.sc34.112, Cpa.g.sc163.26, Cpa.g.sc10.221, Cpa.g.sc1196.1,
Cpa.g.sc77.93, Cpa.g.sc12.207, Cpa.g.sc19.68, Cpa.g.sc69.73, Cpa.g.sc58.46, Cpa.g.sc51.97, Cpa.g.sc70.92, Cpa.g.sc3.158, Cpa.g.sc19.212, Cpa.g.sc151.31, Cpa.g.sc192.20, Cpa.g.sc1.318, Cpa.g.sc3.429, Cpa.g.sc184.11, Cpa.g.sc98.60, Cpa.g.sc187.18, Cpa.g.sc14.239, Cpa.g.sc83.89, Cpa.g.sc19.207, Cpa.g.sc85.20, Cpa.g.sc56.11, Cpa.g.sc327.7, Cpa.g.sc30.11, Cpa.g.sc95.32, Cpa.g.sc32.136,
Cpa.g.c35881, Cpa.g.sc10.82, Cpa.g.sc114.25, Cpa.g.sc710.1, Cpa.g.sc78.60, Cpa.g.sc44.9, Cpa.g.sc13.144, Cpa.g.sc16.169, Cpa.g.sc56.99, Cpa.g.sc8.318, Cpa.g.sc31.11, Cpa.g.sc54.5, Cpa.g.sc3.136, Cpa.g.sc78.86, Cpa.g.sc104.32, Cpa.g.sc32.51, Cpa.g.sc48.90, Cpa.g.sc55.81, Cpa.g.sc216.4, Cpa.g.sc12.127, Cpa.g.sc21.83, Cpa.g.sc36.166, Cpa.g.c33972, Cpa.g.sc5.293, Cpa.g.sc9.115,
Cpa.g.sc13.287, Cpa.g.sc462.2, Cpa.g.sc2.300, Cpa.g.sc6.117, Cpa.g.sc183.14, Cpa.g.sc113.11, Cpa.g.sc2298.2, Cpa.g.sc58.110, Cpa.g.sc9.39, Cpa.g.sc180.29, Cpa.g.sc193.5, Cpa.g.sc43.148, Cpa.g.sc25.195, Cpa.g.sc147.12, Cpa.g.sc18.31, Cpa.g.sc78.85, Cpa.g.sc72.55, Cpa.g.sc1.344, Cpa.g.sc21.235, Cpa.g.sc46.30, Cpa.g.sc6.415, Cpa.g.sc351.5, Cpa.g.sc49.101, Cpa.g.sc169.35, Cpa.g.sc192.11,
Cpa.g.sc26.213, Cpa.g.sc84.44, Cpa.g.sc84.43, Cpa.g.sc1.326, Cpa.g.sc110.8, Cpa.g.sc114.39, Cpa.g.sc58.113, Cpa.g.sc70.87, Cpa.g.sc631.4, Cpa.g.sc53.31, Cpa.g.sc13.102, Cpa.g.sc25.196, Cpa.g.c32082, Cpa.g.sc19.128, Cpa.g.sc6.426, Cpa.g.sc9.237, Cpa.g.sc103.75, Cpa.g.sc190.26, Cpa.g.sc76.31, Cpa.g.sc9.372, Cpa.g.sc25.173, Cpa.g.sc75.43, Cpa.g.sc150.59, Cpa.g.sc78.61, Cpa.g.sc183.5,
Cpa.g.sc46.6, Cpa.g.sc80.31, Cpa.g.sc1.384, Cpa.g.sc19.232, Cpa.g.sc128.21, Cpa.g.c38539, Cpa.g.sc2085.2, Cpa.g.sc104.105, Cpa.g.sc200.5, Cpa.g.sc33.169, Cpa.g.sc1199.3, Cpa.g.sc4.30, Cpa.g.sc32.49, Cpa.g.sc209.28, Cpa.g.sc126.35, Cpa.g.sc2.174, Cpa.g.sc107.113, Cpa.g.sc116.23, Cpa.g.c39085, Cpa.g.sc113.54, Cpa.g.sc9.148, Cpa.g.sc31.7, Cpa.g.sc98.18, Cpa.g.sc2.269, Cpa.g.sc46.80,
Cpa.g.sc34.37, Cpa.g.sc6.233, Cpa.g.sc202.13, Cpa.g.sc139.74, Cpa.g.sc19.249, Cpa.g.sc78.57, Cpa.g.sc17.109, Cpa.g.sc112.41, Cpa.g.sc52.144, Cpa.g.sc282.5, Cpa.g.sc1680.2, Cpa.g.sc140.19, Cpa.g.sc80.72, Cpa.g.sc13.258, Cpa.g.sc8.169, Cpa.g.sc111.25, Cpa.g.sc8.92, Cpa.g.sc13.286, Cpa.g.sc14.164, Cpa.g.sc27.99, Cpa.g.sc264.13, Cpa.g.sc1.363, Cpa.g.sc5.338, Cpa.g.sc26.84, Cpa.g.sc31.88,
Cpa.g.sc30.16, Cpa.g.sc74.40, Cpa.g.sc53.128, Cpa.g.sc246.10, Cpa.g.sc142.42, Cpa.g.sc165.27, Cpa.g.sc48.108, Cpa.g.sc929.3, Cpa.g.sc252.20, Cpa.g.sc151.14, Cpa.g.sc343.5, Cpa.g.sc8.106, Cpa.g.sc10.93, Cpa.g.sc5.55, Cpa.g.sc104.104, Cpa.g.sc462.3, Cpa.g.sc9.224, Cpa.g.sc30.12, Cpa.g.sc29.94, Cpa.g.sc1191.1

Protein biosynthesis > aminoacyl-tRNA synthetase activities (42):
Cpa.g.c29182.1, Cpa.g.c43454, Cpa.g.sc1.387, Cpa.g.sc107.96, Cpa.g.sc1077.1, Cpa.g.sc1108.1, Cpa.g.sc113.23, Cpa.g.sc1142.2, Cpa.g.sc116.46, Cpa.g.sc119.38, Cpa.g.sc13.153, Cpa.g.sc13.179, Cpa.g.sc136.10, Cpa.g.sc139.29, Cpa.g.sc1431.2, Cpa.g.sc152.47, Cpa.g.sc16.173, Cpa.g.sc1758.1, Cpa.g.sc19.73, Cpa.g.sc2.74, Cpa.g.sc248.3, Cpa.g.sc258.12, Cpa.g.sc26.176, Cpa.g.sc27.217, Cpa.g.sc271.5,
Cpa.g.sc285.2, Cpa.g.sc29.159, Cpa.g.sc32.3, Cpa.g.sc36.175, Cpa.g.sc37.195, Cpa.g.sc4140.1, Cpa.g.sc59.16, Cpa.g.sc62.152, Cpa.g.sc7.214, Cpa.g.sc78.27, Cpa.g.sc78.29, Cpa.g.sc78.58, Cpa.g.sc798.2, Cpa.g.sc8.130, Cpa.g.sc8.86, Cpa.g.sc83.20, Cpa.g.sc84.15

Protein biosynthesis > mRNA quality control (27):
Cpa.g.sc146.72, Cpa.g.sc10.47, Cpa.g.sc1043.2, Cpa.g.sc84.26, Cpa.g.sc22.26, Cpa.g.sc81.96, Cpa.g.sc39.72, Cpa.g.sc970.2, Cpa.g.sc1.5, Cpa.g.sc2.26, Cpa.g.sc18.138, Cpa.g.sc29.2, Cpa.g.sc67.13, Cpa.g.sc1.275, Cpa.g.sc23.2, Cpa.g.sc231.10, Cpa.g.sc67.14, Cpa.g.sc2.338, Cpa.g.sc2.30, Cpa.g.sc113.29, Cpa.g.sc70.29, Cpa.g.sc3.424, Cpa.g.sc62.82, Cpa.g.sc81.97, Cpa.g.c40075,
Cpa.g.sc123.22, Cpa.g.sc157.60

Protein biosynthesis > translation initiation (51):
- Cpa.g.sc1.187
- Cpa.g.sc34.203
- Cpa.g.sc17.146
- Cpa.g.sc16.190
- Cpa.g.sc116.7
- Cpa.g.sc21.171
- Cpa.g.sc2.77
- Cpa.g.sc9.279
- Cpa.g.sc9.361
- Cpa.g.sc37.183
- Cpa.g.sc78.74
- Cpa.g.sc25.185
- Cpa.g.sc55.115
- Cpa.g.sc19.202
- Cpa.g.sc13.58
- Cpa.g.sc37.128
- Cpa.g.sc48.127
- Cpa.g.sc28.141
- Cpa.g.sc223.12
- Cpa.g.sc46.175
- Cpa.g.sc182.25
- Cpa.g.sc44.11
- Cpa.g.sc19.264
- Cpa.g.sc25.32
- Cpa.g.sc51.21
- Cpa.g.sc33.43
- Cpa.g.sc132.54
- Cpa.g.sc53.167
- Cpa.g.sc117.31
- Cpa.g.sc14.196
- Cpa.g.sc52.78
- Cpa.g.sc9.281
- Cpa.g.sc81.88
- Cpa.g.sc200.24
- Cpa.g.sc85.14
- Cpa.g.sc27.36
- Cpa.g.sc12.304
- Cpa.g.sc26.121
- Cpa.g.sc5.97
- Cpa.g.sc2.283
- Cpa.g.sc178.2
- Cpa.g.sc97.57
- Cpa.g.sc119.20
- Cpa.g.sc818.2
- Cpa.g.sc51.133
- Cpa.g.sc117.30
- Cpa.g.sc49.123
- Cpa.g.sc82.63
- Cpa.g.sc10.260
- Cpa.g.sc21.188
- Cpa.g.sc5.121

Protein biosynthesis > translation elongation (20):
Cpa.g.c24415.2, Cpa.g.c31519.1, Cpa.g.c35333.1, Cpa.g.sc1.78, Cpa.g.sc103.21, Cpa.g.sc1059.3, Cpa.g.sc113.26, Cpa.g.sc113.27, Cpa.g.sc13.135, Cpa.g.sc1348.1, Cpa.g.sc1467.4, Cpa.g.sc1469.1, Cpa.g.sc19.251, Cpa.g.sc306.8, Cpa.g.sc34.208, Cpa.g.sc50.47, Cpa.g.sc53.41, Cpa.g.sc62.75, Cpa.g.sc81.68, Cpa.g.sc9.352

Protein biosynthesis > translation termination (2):
Cpa.g.sc17.25 Cpa.g.sc352.3

Protein biosynthesis > organelle machinery (108):
Cpa.g.c29343.2, Cpa.g.c32367, Cpa.g.c33902, Cpa.g.sc0.194, Cpa.g.sc0.195, Cpa.g.sc0.196, Cpa.g.sc0.26, Cpa.g.sc1.192, Cpa.g.sc1.279, Cpa.g.sc1.34, Cpa.g.sc1.394, Cpa.g.sc10.123, Cpa.g.sc10.231, Cpa.g.sc1017.1, Cpa.g.sc108.27, Cpa.g.sc110.33, Cpa.g.sc112.8, Cpa.g.sc116.15, Cpa.g.sc12.175, Cpa.g.sc12.255, Cpa.g.sc120.14, Cpa.g.sc123.43, Cpa.g.sc128.7, Cpa.g.sc1296.1, Cpa.g.sc130.7,
Cpa.g.sc131.85, Cpa.g.sc146.23, Cpa.g.sc146.69, Cpa.g.sc15.7, Cpa.g.sc150.2, Cpa.g.sc152.55, Cpa.g.sc16.89, Cpa.g.sc160.12, Cpa.g.sc1603.1, Cpa.g.sc17.105, Cpa.g.sc170.28, Cpa.g.sc171.36, Cpa.g.sc179.3, Cpa.g.sc184.23, Cpa.g.sc198.30, Cpa.g.sc199.16, Cpa.g.sc20.103, Cpa.g.sc20.36, Cpa.g.sc218.3, Cpa.g.sc229.4, Cpa.g.sc23.111, Cpa.g.sc263.25, Cpa.g.sc263.27, Cpa.g.sc27.26, Cpa.g.sc286.7,
Cpa.g.sc286.9, Cpa.g.sc29.106, Cpa.g.sc3.153, Cpa.g.sc30.49, Cpa.g.sc3091.1, Cpa.g.sc318.3, Cpa.g.sc321.5, Cpa.g.sc327.8, Cpa.g.sc33.198, Cpa.g.sc33.199, Cpa.g.sc33.37, Cpa.g.sc34.168, Cpa.g.sc351.3, Cpa.g.sc36.2, Cpa.g.sc36.3, Cpa.g.sc370.8, Cpa.g.sc39.100, Cpa.g.sc4.119, Cpa.g.sc41.90, Cpa.g.sc42.118, Cpa.g.sc42.91, Cpa.g.sc44.25, Cpa.g.sc441.1, Cpa.g.sc46.177, Cpa.g.sc46.7,
Cpa.g.sc464.3, Cpa.g.sc47.1, Cpa.g.sc48.155, Cpa.g.sc48.17, Cpa.g.sc48.84, Cpa.g.sc485.5, Cpa.g.sc52.40, Cpa.g.sc52.60, Cpa.g.sc54.35, Cpa.g.sc59.127, Cpa.g.sc6.11, Cpa.g.sc6.182, Cpa.g.sc6.221, Cpa.g.sc615.2, Cpa.g.sc62.153, Cpa.g.sc64.38, Cpa.g.sc67.22, Cpa.g.sc69.87, Cpa.g.sc7.59, Cpa.g.sc73.31, Cpa.g.sc73.32, Cpa.g.sc77.57, Cpa.g.sc8.216, Cpa.g.sc8.4, Cpa.g.sc82.2,
Cpa.g.sc86.59, Cpa.g.sc89.6, Cpa.g.sc9.120, Cpa.g.sc903.1, Cpa.g.sc91.70, Cpa.g.sc97.91, Cpa.g.sc974.3, Cpa.g.sc98.5
